Lipoprotein biosynthesis (signal peptide cleavage) in Microbacterium ginsengiterrae

Class: Protein modification. Proteins placed by automatic annotation (unreviewed entries).

Other members. Genes: lspA (HD600_000083, A0A7W9C9L1)
